A KEGG organism pathway
Organism: Aromatoleum bremense (Prokaryotes > Bacteria > Betaproteobacteria > Aromatoleum)
Projected from a reference pathway through KEGG orthologs, so not all of it need apply to this organism.

Interactions and regulation (reference wiring, genes placed by orthology)
cheA activates cheY, cheB/pbN1_14040 [cheBR] and pbN1_07730 [cheV]/pbN1_07740 [cheV] by phosphorylation.
cheB/pbN1_14040 [cheBR] activates and inhibits pbN1_02320 [mcp] group (pbN1_02320 [mcp], pbN1_04830 [mcp], pbN1_06040 [mcp], pbN1_22250 [mcp], pbN1_23770 [mcp], pbN1_31980 [mcp], pbN1_34910 [mcp]) and pbN1_18190 [aer] by demethylation.
pbN1_18190 [aer] activates cheA.
pbN1_02320 [mcp] group activates cheA.
cheY acts indirectly on the complex of fliN + fliM + fliG.
The complex of fliN + fliM + fliG acts indirectly on the complex of motA1/motA2 + motB1/motB2.
cheR/pbN1_30460 [cheR]/pbN1_14040 [cheBR] activates and inhibits pbN1_02320 [mcp] group and pbN1_18190 [aer] by methylation.
cheZ inhibits cheY by dephosphorylation.
fliN inhibits cheY by dephosphorylation.

Genes
pbN1_02320: Methyl-accepting chemotaxis protein [K03406]
pbN1_04830: Methyl-accepting chemotaxis protein [K03406]
pbN1_06040: Methyl-accepting chemotaxis protein, signaling domain-containing [K03406]
pbN1_22250: Methyl-accepting chemotaxis protein, signaling domain-containing [K03406]
pbN1_23770: Methyl-accepting chemotaxis protein, signaling domain-containing [K03406]
pbN1_31980: Methyl-accepting chemotaxis protein, signaling domain-containing [K03406]
pbN1_34910: Methyl-accepting chemotaxis protein, signaling domain-containing [K03406]
pbN1_18190: Methyl-accepting chemotaxis protein, signaling domain-containing [K03776]
cheA (pbN1_07700): Chemotaxis protein [K03407; EC 2.7.13.3]
cheY (pbN1_07720): Chemotaxis protein [K03413]
cheZ (pbN1_07710): Chemotaxis phosphatase [K03414]
cheB (pbN1_07750): Chemotaxis protein glutamate methylersterase [K03412; EC 3.1.1.61, 3.5.1.44]
pbN1_14040: Putative chemotaxis protein methyltransferase [K13924; EC 2.1.1.80, 3.1.1.61]
pbN1_07730: Chemotaxis protein CheV-like [K03415]
pbN1_07740: Putative chemotaxis response regulator CheV [K03415]
cheR (pbN1_07760): Chemotaxis protein methyltransferase [K00575; EC 2.1.1.80]
pbN1_30460: Putative chemotaxis protein methyltransferase [K00575; EC 2.1.1.80]
fliG (pbN1_08750): Flagellar motor switch protein [K02410]
fliM (pbN1_08810): Flagellar motor switch protein [K02416]
fliN (pbN1_08820): Flagellar motor switch protein [K02417]
motA1 (pbN1_07780): Flagellar motor rotation protein MotA [K02556]
motA2 (pbN1_30810): Flagellar motor rotation protein MotA [K02556]
motB1 (pbN1_07770): Flagellar motor rotation protein MotB [K02557]
motB2 (pbN1_30820): Flagellar motor rotation protein MotB [K02557]

Name of this pathway: Bacterial chemotaxis - Aromatoleum bremense
KEGG pathway abre02030
Class: Cellular Processes > Cell motility
